Polyketide sugar unit biosynthesis - Pontibacillus sp. HMF3514
KEGG pathway pof00523
Organism: Pontibacillus sp. HMF3514 (Prokaryotes > Bacteria > Bacilli > Pontibacillus)
Derived from the reference map by orthology, which does not show that the pathway is active here.
Class: Metabolism > Metabolism of terpenoids and polyketides

dTDP-L-Rha biosynthesis, Glc-1P => dTDP-L-Rha (module M00793, complete in this genome):
(1) D-Glucose 1-phosphate => dTDP-glucose. dTTP + D-Glucose 1-phosphate <=> Diphosphate + dTDP-glucose (R02328, EC 2.7.7.24). Catalysed by glucose-1-phosphate thymidylyltransferase: rfbA (GS400_17615).
(2) dTDP-glucose => dTDP-4-oxo-6-deoxy-D-glucose. dTDP-glucose <=> dTDP-4-oxo-6-deoxy-D-glucose + H2O (R06513, EC 4.2.1.46). Catalysed by dTDP-glucose 4,6-dehydratase: rfbB (GS400_17600).
(3) dTDP-4-oxo-6-deoxy-D-glucose <=> dTDP-4-dehydro-beta-L-rhamnose (R06514, EC 5.1.3.13). Catalysed by dTDP-4-dehydrorhamnose 3,5-epimerase: rfbC (GS400_17610).
(4) dTDP-4-dehydro-beta-L-rhamnose => dTDP-L-rhamnose. dTDP-L-rhamnose + NADP+ <=> dTDP-4-dehydro-beta-L-rhamnose + NADPH + H+ (R02777, EC 1.1.1.133). Catalysed by dTDP-4-dehydrorhamnose reductase: rfbD (GS400_17605).

Further reactions:
  dTDP-6-deoxy-beta-L-talose <=> dTDP-L-rhamnose (R10279, EC 5.1.3.25). Catalysed by dTDP-L-rhamnose 4-epimerase: GS400_17670.

Modules complete in this genome:
  dTDP-L-Rha biosynthesis, Glc-1P => dTDP-L-Rha (M00793)
